MapMan bin: Coenzyme metabolism > phylloquinone biosynthesis > 1,4-dihydroxy-2-naphthoyl-CoA synthase (MenB/DHNS)
Species: Salvia bowleyana
Database: MapMan bin assignment (PLAZA 5.0)
Identifier: 7.14.5
Parent bin: Coenzyme metabolism > phylloquinone biosynthesis

Genes assigned to this bin (2):
- SalBow2G2893
- SalBow8G2510
